Histidine biosynthesis in Flaviflexus salsibiostraticola KCTC 33148

Genome GCF_003952265.1 (Actinomycetota); 9 of 11 orthologous groups present.

- PrsA, Phosphoribosylpyrophosphate synthetase (COG0462; EC 2.7.6.1): EJO69_RS10475 (WP_126041641.1, 326 aa)
  D-ribose 5-phosphate + ATP = 5-phospho-alpha-D-ribose 1-diphosphate + AMP + H(+)
- HisG, ATP phosphoribosyltransferase (COG0040; EC 2.4.2.17): EJO69_RS02420 (WP_126038748.1, 280 aa)
  1-(5-phospho-beta-D-ribosyl)-ATP + diphosphate = 5-phospho-alpha-D-ribose 1-diphosphate + ATP
- HisI2, Phosphoribosyl-ATP pyrophosphohydrolase (COG0140; EC 3.6.1.31): EJO69_RS02415 (WP_126038745.1, 87 aa)
  1-(5-phospho-beta-D-ribosyl)-ATP + H2O = 1-(5-phospho-beta-D-ribosyl)-5'-AMP + diphosphate + H(+)
- HisI1, Phosphoribosyl-AMP cyclohydrolase (COG0139; EC 3.5.4.19): EJO69_RS03215 (WP_126039157.1, 107 aa)
  1-(5-phospho-beta-D-ribosyl)-5'-AMP + H2O = 1-(5-phospho-beta-D-ribosyl)-5-[(5-phospho-beta-D-ribosylamino)methylideneamino]imidazole-4-carboxamide
- HisA, Phosphoribosylformimino-5-aminoimidazole carboxamide ribonucleotide (ProFAR) isomerase (COG0106; EC 5.3.1.16): EJO69_RS03555 (WP_126039319.1, 243 aa)
  1-(5-phospho-beta-D-ribosyl)-5-[(5-phospho-beta-D-ribosylamino)methylideneamino]imidazole-4-carboxamide = 5-[(5-phospho-1-deoxy-D-ribulos-1-ylimino)methylamino]-1-(5-phospho-beta-D-ribosyl)imidazole-4-carboxamide
- HisF, Imidazole glycerol-phosphate, synthase subunit (COG0107; EC 4.3.2.10): EJO69_RS03220 (WP_126039160.1, 255 aa)
  5-[(5-phospho-1-deoxy-D-ribulos-1-ylimino)methylamino]-1-(5-phospho-beta-D-ribosyl)imidazole-4-carboxamide + L-glutamine = D-erythro-1-(imidazol-4-yl)glycerol 3-phosphate + 5-amino-1-(5-phospho-beta-D-ribosyl)imidazole-4-carboxamide + L-glutamate + H(+)
- HisH, Imidazole glycerol-phosphate synthase, glutamine amidotransferase subunit (COG0118; EC 4.3.2.10): EJO69_RS03560 (WP_126039321.1, 212 aa)
  5-[(5-phospho-1-deoxy-D-ribulos-1-ylimino)methylamino]-1-(5-phospho-beta-D-ribosyl)imidazole-4-carboxamide + L-glutamine = D-erythro-1-(imidazol-4-yl)glycerol 3-phosphate + 5-amino-1-(5-phospho-beta-D-ribosyl)imidazole-4-carboxamide + L-glutamate + H(+)
- HisB2, Imidazole glycerol-phosphate dehydratase (COG0131; EC 4.2.1.19): EJO69_RS03570 (WP_126039325.1, 198 aa)
  D-erythro-1-(imidazol-4-yl)glycerol 3-phosphate = 3-(imidazol-4-yl)-2-oxopropyl phosphate + H2O
- HisD, Histidinol dehydrogenase (COG0141; EC 1.1.1.23): EJO69_RS03595 (WP_126039336.1, 434 aa)
  L-histidinol + 2 NAD(+) + H2O = L-histidine + 2 NADH + 3 H(+)
Not found in this genome: HisB1/GmhB (COG0241), HIS2 (COG1387)
